Bv_001670_stnf targets
Beta vulgaris, PlantRegMap

Method: promoter scan with the factor's binding motif, no further support

Genes with the motif in their promoter (1874):
Bv6_128810_fjft, Bv_016881z678, Bv3_068650_fgmk, Bv_030911z3667, Bv1_014351z211, Bv_037161z5855, Bv_038291z6359, Bv6_139901z1888, Bv_025620_gqac, Bv5_112150_xxfh, Bv_042071z8380, Bv_031101z3722, Bv_040371z7363, Bv4_093920_tuew, Bv_038311z6374, Bv9_209051z3181, Bv_011791z361, Bv7_161000_txii, Bv_041851z8201, Bv_028481z3006, Bv2_047790_oiiu, Bv_017510_qfef, Bv_039721z7031, Bv4_071490_ewph, Bv_041151z7792,
Bv_041351z7885, Bv8_189850_xiwp, Bv_042031z8347, Bv_026911z2653, Bv2_035040_dhea, Bv_031051z3704, Bv9_219770_kdqe, Bv_039790_uzqj, Bv_043021z9205, Bv3_054350_kdip, Bv_023081z1854, Bv1_018950_skch, Bv_028141z2918, Bv2_026730_wmqf, Bv_038101z6264, Bv3_067001z825, Bv_035591z5158, Bv_013100_mxwo, Bv_036151z5416, Bv7_180680_krdf, Bv_036141z5402, Bv_010360_nhmu, Bv_036881z5706, Bv_037701z6073, Bv_021651z1564,
Bv6_145070_sytw, Bv4_084240_ssrf, Bv_029701z3333, Bv_012770_qurk, Bv_038911z6640, Bv_039221z6774, Bv8_182660_gzjr, Bv_005511z167, Bv_014040_eyko, Bv_037311z5890, Bv5_117370_zcej, Bv6_138090_jcer, Bv_027611z2819, Bv_035591z5161, Bv_040501z7431, Bv9_208610_qxzi, Bv3_068750_ydou, Bv9_212421z3278, Bv3_056641z717, Bv_030920_isrq, Bv_040731z7547, Bv_031021z3697, Bv_025991z2441, Bv_029501z3287, Bv_010370_ceen,
Bv1_009730_jmjd, Bv_031861z3931, Bv4_095941z1255, Bv_042471z8698, Bv_039861z7089, Bv_000851z18, Bv8_186360_okkj, Bv6_145410_cfkq, Bv2_047110_nmcw, Bv_029211z3182, Bv7_165420_skdd, Bv1_009971z48, Bv_022871z1818, Bv_011520_xigp, Bv_040581z7475, Bv5_108300_kmpu, Bv7_180651z2697, Bv6_150470_hpta, Bv5_111541z1534, Bv_032531z4111, Bv_007711z244, Bv_033441z4453, Bv_035701z5211, Bv5_118830_pzfc, Bv8_187671z2794,
Bv_032671z4176, Bv_029211z3185, Bv_022751z1785, Bv3_065690_wkmk, Bv_023221z1886, Bv_041641z8065, Bv_038751z6554, Bv_032941z4285, Bv_042591z8811, Bv_040400_rdcu, Bv_039671z7012, Bv4_079410_tjnk, Bv_041741z8111, Bv5_104581z1350, Bv5_125580_wqfg, Bv_036691z5629, Bv_041491z7953, Bv2_046960_yzfq, Bv_036881z5709, Bv_042741z8939, Bv4_089370_djjd, Bv_041641z8051, Bv7_168910_eyqm, Bv2_037660_inmm, Bv6_144581z2068,
Bv_033931z4613, Bv_030280_neit, Bv5_116880_kyki, Bv9_208030_rhry, Bv7_178490_fspm, Bv_026261z2494, Bv4_081010_ayhy, Bv_020861z1416, Bv1_011580_mkwp, Bv3_056481z716, Bv6_143901z2030, Bv2_036530_usau, Bv8_199340_zxjy, Bv_041231z7814, Bv_037041z5797, Bv3_066051z815, Bv_042011z8341, Bv7_178550_peho, Bv_012421z380, Bv8_189301z2867, Bv_035241z5047, Bv3_062230_cnqt, Bv7_158640_xdgs, Bv_042631z8849, Bv_042061z8367,
Bv5_121980_srcs, Bv_031270_ccri, Bv3_049830_nuup, Bv_016441z604, Bv9_225801z3373, Bv_039761z7051, Bv_009340_rcxi, Bv_027790_kxwg, Bv_036081z5380, Bv_032221z4017, Bv_027311z2734, Bv_036411z5531, Bv6_142720_ganf, Bv3_061160_amou, Bv2_028350_oryw, Bv_016040_jmpn, Bv1_013151z153, Bv_042901z9093, Bv_035731z5226, Bv1_011620_nxoz, Bv8_185600_pnuk, Bv_024351z2093, Bv2_032910_fdft, Bv_039401z6863, Bv_020541z1368,
Bv4_087690_zzum, Bv_036071z5374, Bv_038421z6424, Bv_034101z4665, Bv2_027840_oqrd, Bv_038511z6471, Bv_023681z1994, Bv2_041080_yeyn, Bv_020941z1437, Bv9_217950_noqj, Bv6_132990_phap, Bv_042741z8941, Bv_029010_jema, Bv_040581z7487, Bv6_153510_wrpo, Bv_035041z4980, Bv_035301z5077, Bv_035861z5305, Bv_032191z4008, Bv6_144851z2074, Bv8_187971z2808, Bv5_126340_sngy, Bv_040781z7579, Bv7_165780_dcxg, Bv1_008580_xfzg,
Bv_042881z9067, Bv3_068971z868, Bv_021471z1522, Bv_041751z8116, Bv1_013430_rnck, Bv7_164911z2448, Bv_041251z7832, Bv1_009110_czsg, Bv_033911z4603, Bv1_014341z208, Bv_037011z5749, Bv_042691z8888, Bv_034971z4954, Bv8_182040_csfp, Bv5_111631z1539, Bv8_182841z2706, Bv5_111360_phni, Bv_021800_tndw, Bv_033111z4318, Bv7_166741z2525, Bv1_020230_ssoy, Bv_015050_qoih, Bv2_037671z452, Bv3_049800_hoee, Bv2_039761z535,
Bv_042211z8527, Bv_025791z2391, Bv7_163660_qugz, Bv_000851z20, Bv_039111z6718, Bv8_192930_jdmz, Bv1_009750_qksw, Bv_042161z8459, Bv_018941z1030, Bv9_203020_ncgt, Bv6_136070_jajm, Bv6_142900_zfwi, Bv1_006270_xxie, Bv3_068290_fqpc, Bv1_008100_mrsx, Bv4_095481z1245, Bv_036881z5698, Bv_042421z8649, Bv6_148051z2169, Bv_042061z8365, Bv_026440_arsj, Bv_024431z2104, Bv_040621z7507, Bv3_069081z874, Bv_004191z136,
Bv7_171970_nchd, Bv_036591z5590, Bv_039340_wshr, Bv5_109160_ehat, Bv_032260_mohk, Bv_042871z9039, Bv4_096531z1279, Bv8_196540_tgwd, Bv1_013440_wnrw, Bv5_123060_xxje, Bv3_061671z791, Bv_037101z5827, Bv7_161950_whtf, Bv_029221z3188, Bv_035741z5237, Bv_042431z8664, Bv_030331z3513, Bv5_113720_aecf, Bv_021631z1560, Bv_018971z1045, Bv_032271z4036, Bv_022301z1711, Bv2_039950_pcqh, Bv_038511z6472, Bv6_143340_mzga,
Bv_041151z7788, Bv4_096780_know, Bv_017281z745, Bv4_084550_swud, Bv_029421z3239, Bv1_012341z108, Bv9_203280_fsme, Bv_003560_weyi, Bv3_067081z828, Bv7_165911z2489, Bv9_207621z3121, Bv1_004630_ttyz, Bv1_022370_nqrd, Bv1_000660_mpuq, Bv8_188761z2849, Bv_040501z7429, Bv_036331z5506, Bv9_210650_ssnp, Bv_021360_zurn, Bv9_225721z3371, Bv_026151z2483, Bv_024501z2118, Bv_031851z3926, Bv4_093421z1174, Bv7_157700_hngw,
Bv_037500_jtek, Bv_040811z7607, Bv8_192781z2923, Bv8_201200_fgfn, Bv8_191480_yepp, Bv_042871z9036, Bv1_016670_moan, Bv5_124520_yqfi, Bv6_135760_diwe, Bv6_144530_hpwi, Bv_041521z7984, Bv_040331z7343, Bv_023231z1891, Bv8_182990_afqo, Bv_016911z679, Bv_029821z3359, Bv5_107401z1392, Bv_036741z5654, Bv4_096710_fuah, Bv_022221z1685, Bv5_105810_pzez, Bv_040461z7393, Bv_027541z2798, Bv5_106790_cnhz, Bv5_125251z1735,
Bv1_013640_gmwi, Bv_037211z5863, Bv_028801z3068, Bv_025881z2420, Bv6_155640_srmf, Bv7_177280_cxjf, Bv5_102150_cuzi, Bv_039161z6751, Bv3_061560_ehgy, Bv_039381z6837, Bv_026720_hjwt, Bv_040621z7505, Bv_033251z4398, Bv_041061z7712, Bv_032171z3996, Bv_025741z2378, Bv5_109830_ssrr, Bv2_047360_scgp, Bv_026121z2477, Bv4_083850_peoe, Bv_029661z3321, Bv5_105671z1364, Bv6_142171z1956, Bv3_069131z876, Bv8_202070_yasq,
Bv5_107191z1388, Bv9_226121z3387, Bv_029020_fgyx, Bv_037491z6003, Bv_032941z4284, Bv_039631z6962, Bv_034821z4882, Bv_021751z1586, Bv8_197920_ekmt, Bv_018821z1009, Bv_042511z8735, Bv1_011560_akku, Bv5_118330_uesh, Bv_037741z6082, Bv_042961z9149, Bv2_047330_oytt, Bv_030311z3494, Bv6_145901z2120, Bv_026361z2504, Bv7_162160_wscq, Bv2_038210_idhi, Bv7_157420_nccy, Bv_025471z2328, Bv_037261z5875, Bv_020291z1334,
Bv9_219390_qgqq, Bv4_084260_sfdz, Bv7_178820_eohu, Bv8_200260_ooud, Bv_037841z6136, Bv8_189660_pqak, Bv_033031z4299, Bv6_151730_wcto, Bv5_111731z1543, Bv_025471z2324, Bv_040120_omkq, Bv_017910_neyf, Bv4_074570_pkiz, Bv5_097910_ocer, Bv_041531z8002, Bv3_067070_ucki, Bv_034231z4715, Bv_023451z1948, Bv_036801z5678, Bv6_142511z1976, Bv_040931z7654, Bv_022261z1703, Bv_034951z4946, Bv_039621z6959, Bv_035351z5098,
Bv_037271z5883, Bv_039041z6685, Bv1_013660_fgze, Bv_029760_gdwa, Bv_032321z4048, Bv_021290_juzo, Bv6_153480_ahsh, Bv9_202920_taet, Bv_039811z7063, Bv4_085950_eyss, Bv_031711z3883, Bv2_037940_gdfe, Bv_029301z3211, Bv9_212960_xmys, Bv5_111231z1516, Bv9_213480_misn, Bv1_012310_qonh, Bv_035871z5314, Bv_028681z3040, Bv7_166090_ukmq, Bv_037481z6000, Bv_017641z814, Bv7_159820_qmdc, Bv_030981z3688, Bv5_105530_moyp,
Bv7_166741z2526, Bv_042571z8799, Bv5_097840_nwyy, Bv5_106330_ztfo, Bv_019961z1299, Bv_003460_phqp, Bv2_026840_jycs, Bv4_093890_ekcz, Bv6_134080_qgyi, Bv_035161z5025, Bv_042111z8423, Bv_005100_jhci, Bv_041541z8012, Bv6_145390_rsej, Bv2_032400_tiuj, Bv_041401z7907, Bv_031121z3731, Bv_034871z4899, Bv1_001200_oroi, Bv_034941z4940, Bv9_225541z3368, Bv_024171z2079, Bv_042371z8623, Bv_039371z6826, Bv_040581z7468,
Bv_020291z1337, Bv_042751z8970, Bv7_157531z2277, Bv_016351z588, Bv_033741z4548, Bv_042061z8369, Bv_027111z2695, Bv_039111z6710, Bv_029550_xxea, Bv_040681z7534, Bv_042121z8436, Bv6_144860_qitg, Bv_030861z3654, Bv1_008120_hsxz, Bv_024841z2198, Bv8_183280_nddm, Bv2_033090_nsnd, Bv5_123101z1670, Bv1_021030_tfdc, Bv2_035461z386, Bv_034191z4690, Bv_014951z499, Bv_026491z2553, Bv5_108240_eqtc, Bv_039381z6838,
Bv_035121z5021, Bv_013751z429, Bv_041401z7908, Bv_022690_necd, Bv1_009340_awih, Bv_036461z5545, Bv_042551z8777, Bv9_214190_coof, Bv_039191z6762, Bv_041791z8139, Bv_025211z2275, Bv1_005730_mytr, Bv_032361z4056, Bv_023951z2038, Bv_029070_yaih, Bv_026430_txtn, Bv3_067150_nzaq, Bv5_117530_sxmu, Bv_017930_nuyk, Bv_042921z9101, Bv_026151z2481, Bv9_212421z3279, Bv_027311z2736, Bv3_067260_zyey, Bv5_112770_wjza,
Bv4_080510_nfuy, Bv_008120_rqgn, Bv_041821z8173, Bv_034471z4805, Bv_031191z3747, Bv_021301z1509, Bv7_167000_mfsx, Bv5_123970_qfpc, Bv1_019040_ukiy, Bv1_017900_pyjp, Bv_033371z4435, Bv_028411z2980, Bv_039501z6887, Bv6_139620_ihgx, Bv4_095970_gqwc, Bv_042091z8400, Bv_029571z3295, Bv_030981z3692, Bv8_187351z2771, Bv_006450_cyhp, Bv4_084771z1041, Bv_012730_snaz, Bv2_038311z488, Bv2_046251z624, Bv_033151z4341,
Bv_033501z4474, Bv_038881z6633, Bv_042431z8668, Bv8_187730_irsf, Bv9_221971z3331, Bv_042191z8501, Bv3_068171z852, Bv9_209240_nxdc, Bv8_185030_xhua, Bv_021931z1617, Bv_021531z1535, Bv3_069861z896, Bv7_164460_njej, Bv9_216980_zssi, Bv6_140810_tmys, Bv_023660_djfg, Bv_025120_dkaw, Bv_034251z4730, Bv_039990_uwrk, Bv_026960_otzc, Bv9_205570_xpky, Bv8_200280_auzi, Bv_037361z5921, Bv_042181z8499, Bv8_201880_wqtc,
Bv_041851z8210, Bv9_207251z3099, Bv8_201011z2974, Bv_038461z6454, Bv_031851z3920, Bv_019730_zknh, Bv_030861z3648, Bv2_043310_ppkn, Bv7_167610_oygh, Bv9_203140_wsin, Bv7_169120_jeep, Bv_041601z8020, Bv_041601z8032, Bv_041821z8154, Bv_012340_aumf, Bv_032671z4178, Bv_024741z2172, Bv_020140_wtxp, Bv1_016080_jghi, Bv_035821z5288, Bv_019561z1212, Bv_023320_wdjk, Bv_022951z1829, Bv_038511z6470, Bv4_086550_hiqq,
Bv4_081861z981, Bv_041281z7849, Bv5_108330_nomq, Bv_041391z7904, Bv_019731z1260, Bv5_124170_uuki, Bv_030331z3509, Bv_037561z6024, Bv4_083940_zjpq, Bv_036241z5460, Bv5_110290_sygo, Bv_034731z4850, Bv3_062430_yzad, Bv_038941z6651, Bv_030381z3533, Bv_012421z381, Bv6_133900_khqz, Bv_008590_puhr, Bv_031801z3915, Bv1_016210_wdpr, Bv_041541z8008, Bv_022841z1806, Bv_038141z6285, Bv9_207621z3123, Bv_030171z3432,
Bv_042501z8726, Bv_038311z6378, Bv_011850_mdjy, Bv_037561z6018, Bv_038621z6518, Bv4_095200_pjet, Bv7_157100_mmtx, Bv_043051z9246, Bv_029471z3280, Bv6_152250_jpeo, Bv1_011321z79, Bv_040321z7339, Bv_039341z6813, Bv_026701z2603, Bv_032941z4278, Bv5_112381z1567, Bv_042750_uuzo, Bv5_121060_wnjc, Bv6_150971z2190, Bv_017681z827, Bv_042881z9043, Bv_037281z5886, Bv9_210190_ssfk, Bv2_046201z618, Bv_043061z9250,
Bv5_107550_mfas, Bv5_118080_nhgi, Bv_022681z1778, Bv_036370_dqfh, Bv_040871z7631, Bv_031301z3777, Bv_043061z9249, Bv_037901z6164, Bv_016411z594, Bv_037361z5917, Bv_022241z1691, Bv8_188610_mfze, Bv_043051z9247, Bv_032011z3954, Bv1_013461z166, Bv9_206751z3074, Bv_012071z372, Bv6_135510_gpuw, Bv_019061z1074, Bv9_208220_dkcc, Bv8_184020_pfso, Bv_034181z4687, Bv8_189970_nroh, Bv_029611z3301, Bv_019370_krgj,
Bv_033791z4560, Bv2_046761z641, Bv4_081940_ocyp, Bv8_201040_cifq, Bv_035730_qdss, Bv5_104061z1346, Bv_035640_mxmg, Bv8_187991z2810, Bv_036801z5676, Bv4_076950_qikh, Bv4_081320_zcno, Bv1_013671z174, Bv7_180581z2694, Bv9_223560_uxqt, Bv_023781z2016, Bv4_082610_eoyt, Bv4_092861z1167, Bv3_070791z936, Bv_037790_zkud, Bv_041661z8085, Bv_027851z2859, Bv1_011790_qnzs, Bv_026831z2635, Bv_032420_rhzd, Bv5_123720_rnkn,
Bv_019841z1287, Bv9_212270_wrmo, Bv_031731z3895, Bv_039381z6831, Bv9_214630_fnpa, Bv9_204821z3032, Bv4_080560_eogg, Bv_036231z5444, Bv_031271z3770, Bv_016831z664, Bv2_037180_ecra, Bv1_011630_mwgz, Bv7_169730_ugpd, Bv_039571z6918, Bv_024831z2197, Bv_034051z4650, Bv_038761z6568, Bv_023831z2023, Bv5_125551z1747, Bv_034281z4740, Bv_019121z1091, Bv_036081z5379, Bv6_135230_qifi, Bv8_193950_omxn, Bv9_218160_yadt,
Bv_030861z3649, Bv_040711z7540, Bv_037411z5964, Bv_041821z8159, Bv_034351z4756, Bv_022131z1659, Bv_040781z7581, Bv3_058140_sryw, Bv_041821z8158, Bv3_065720_zmgf, Bv1_009460_xrko, Bv5_111651z1540, Bv8_187540_fmma, Bv5_109090_frwd, Bv_032221z4013, Bv4_094380_qpmc, Bv_040411z7388, Bv_040781z7574, Bv_031780_tijj, Bv_005520_ekpg, Bv5_124040_uoqy, Bv_035561z5149, Bv8_201730_udir, Bv4_077320_fhcp, Bv_026581z2577,
Bv7_164650_igjy, Bv_022970_rsfc, Bv_027771z2852, Bv4_072680_wdri, Bv6_145891z2118, Bv8_193490_muhf, Bv_021001z1456, Bv9_209091z3185, Bv5_107011z1384, Bv9_212900_yrsd, Bv9_225740_ygoq, Bv2_039651z528, Bv_017741z840, Bv_030291z3472, Bv6_131791z1807, Bv_042031z8349, Bv6_136600_detz, Bv_030131z3422, Bv_042711z8917, Bv_020581z1385, Bv6_127370_cwir, Bv5_112350_sxak, Bv_032211z4010, Bv_034430_wkzw, Bv_031721z3887,
Bv3_063210_gyjq, Bv7_173820_jrwk, Bv_026871z2641, Bv_026541z2566, Bv_038451z6451, Bv_038450_idgt, Bv_003850_chzu, Bv_042291z8575, Bv_038031z6231, Bv5_126750_qdaj, Bv_021781z1589, Bv7_177191z2618, Bv_035330_nuzj, Bv9_219180_pfsg, Bv7_161470_pdkn, Bv7_166141z2501, Bv_035020_ctou, Bv3_051781z683, Bv_024121z2063, Bv9_220650_jyxf, Bv_032240_soeo, Bv_042511z8736, Bv_038311z6385, Bv5_102081z1331, Bv1_011120_uwzm,
Bv4_091260_sroh, Bv7_170020_cket, Bv_015511z527, Bv6_128020_ngot, Bv4_093580_cxww, Bv4_077940_kwgs, Bv_024780_rknh, Bv_029051z3149, Bv_030301z3476, Bv4_073621z945, Bv_030851z3641, Bv6_141371z1924, Bv_033151z4325, Bv9_210670_faih, Bv_036650_pqzq, Bv6_130840_zcsg, Bv2_027320_huue, Bv_031151z3740, Bv_037471z5992, Bv_006720_ehqo, Bv_042161z8456, Bv_034861z4892, Bv_033181z4348, Bv9_204660_sksi, Bv_028031z2883,
Bv9_217400_kjwi, Bv_039991z7155, Bv9_225530_eagg, Bv9_208161z3144, Bv_027831z2855, Bv3_068980_qhrm, Bv_033891z4600, Bv_042271z8566, Bv_038791z6571, Bv_029701z3328, Bv2_046311z627, Bv_032111z3975, Bv_013951z444, Bv3_058890_inpc, Bv8_201580_ruit, Bv6_130010_jyck, Bv3_054171z692, Bv2_036971z424, Bv_028451z2992, Bv_009380_kdpp, Bv1_022460_htmz, Bv_017841z858, Bv2_037770_ueke, Bv_032580_oetm, Bv_041051z7702,
Bv3_058520_qcpu, Bv2_038551z492, Bv_033931z4605, Bv2_043101z587, Bv1_007180_tpth, Bv_032171z3995, Bv_021701z1580, Bv_042651z8859, Bv8_191390_hcgd, Bv_034640_ddwk, Bv_017291z746, Bv2_032480_ueog, Bv_033501z4471, Bv_041821z8168, Bv9_223790_wrxz, Bv7_177790_pnzw, Bv_042191z8503, Bv_032641z4160, Bv_024831z2196, Bv3_064330_gria, Bv_037881z6152, Bv_038171z6298, Bv_006530_uura, Bv_042161z8455, Bv_029421z3238,
Bv_028751z3060, Bv_030141z3424, Bv7_172620_qeoa, Bv5_126540_resx, Bv_042381z8628, Bv9_208850_yrcj, Bv5_126401z1772, Bv_041471z7950, Bv9_207211z3097, Bv_038140_dpnx, Bv_040581z7472, Bv6_134770_pkma, Bv5_122820_ircs, Bv5_121130_rdtk, Bv9_204701z3030, Bv8_201681z2995, Bv_021461z1521, Bv_037461z5986, Bv8_198320_rdfa, Bv_029711z3345, Bv1_006030_nekk, Bv4_076240_hdpt, Bv_041081z7743, Bv_030871z3656, Bv_027471z2782,
Bv_038991z6660, Bv6_132430_meac, Bv_025421z2314, Bv_042371z8619, Bv_030771z3616, Bv1_002201z6, Bv2_041840_kcea, Bv_031751z3901, Bv_026881z2645, Bv_041401z7919, Bv5_114700_kujg, Bv_041721z8106, Bv_023541z1977, Bv_003830_qnmf, Bv_042011z8329, Bv9_203240_qoku, Bv_024641z2151, Bv_035711z5219, Bv_033560_eoqm, Bv_035591z5162, Bv_042881z9053, Bv2_030220_eyqr, Bv6_130560_fdjm, Bv_041450_ysgt, Bv_033931z4611,
Bv_005951z186, Bv_029501z3286, Bv_013571z426, Bv3_055150_mtgj, Bv5_100480_xcnx, Bv2_039590_osmp, Bv_019221z1104, Bv_038751z6556, Bv4_076550_hmze, Bv1_021681z284, Bv5_113800_ofqd, Bv_042191z8511, Bv_032951z4290, Bv_038991z6662, Bv5_101430_rxak, Bv_040601z7493, Bv_042401z8640, Bv_020651z1396, Bv_002061z65, Bv_034870_pckj, Bv7_162510_qxny, Bv7_161131z2310, Bv_014860_fzod, Bv8_196420_nanq, Bv8_201701z2998,
Bv_042431z8671, Bv7_180820_auit, Bv2_037620_heas, Bv8_191940_isxe, Bv_025970_gzjj, Bv_026890_wcaw, Bv_043081z9267, Bv_033421z4447, Bv8_185350_coot, Bv9_206671z3072, Bv2_038030_ryrn, Bv3_055300_jwoy, Bv_042381z8635, Bv8_189551z2878, Bv9_213760_tmsz, Bv1_013901z187, Bv9_225411z3364, Bv5_123951z1684, Bv1_012490_rxmf, Bv_001921z60, Bv_016120_zfud, Bv_025271z2284, Bv7_173860_cmin, Bv8_201890_jwdi, Bv_037720_smnj,
Bv8_189620_yqgj, Bv_008650_oxxg, Bv_032451z4086, Bv_037701z6063, Bv1_021821z295, Bv_023351z1921, Bv6_142630_wrpj, Bv_035101z5007, Bv6_143600_eaxn, Bv_022131z1663, Bv_034450_fxop, Bv8_195350_qjaj, Bv_038921z6643, Bv9_206270_fnhk, Bv8_195320_kxjp, Bv5_125291z1740, Bv6_142431z1973, Bv_036151z5411, Bv_038251z6340, Bv3_060930_onfe, Bv_029011z3144, Bv6_147620_pjsq, Bv_033621z4512, Bv_010330_fjax, Bv_025671z2361,
Bv5_124840_icpz, Bv_001701z49, Bv5_111050_rirt, Bv7_165990_zitp, Bv_042281z8572, Bv8_185360_aafo, Bv_024900_nyuu, Bv1_011860_qkpi, Bv_024851z2200, Bv_026921z2659, Bv4_081060_eomp, Bv6_139280_ymtp, Bv6_127310_ukmr, Bv_038041z6240, Bv8_190490_cgqx, Bv6_156470_fhht, Bv_005491z165, Bv9_210420_tgwo, Bv_041961z8278, Bv_039831z7073, Bv_004560_rcsg, Bv_024771z2182, Bv_017780_umfc, Bv_030851z3640, Bv4_073550_dxeu,
Bv1_010370_ptdx, Bv_022281z1706, Bv_042951z9139, Bv_033360_eddc, Bv6_154100_aqst, Bv7_180660_uadm, Bv5_126270_czqi, Bv3_070491z927, Bv_039571z6924, Bv2_035760_peaj, Bv_041311z7859, Bv9_205400_xmef, Bv5_105030_epem, Bv_022961z1836, Bv_035741z5236, Bv_001831z51, Bv_016800_hwqi, Bv_021151z1473, Bv_019361z1153, Bv3_059381z757, Bv1_020871z267, Bv_033831z4578, Bv6_146150_pdhs, Bv_034630_pipy, Bv_041061z7718,
Bv2_040040_pgrz, Bv2_041090_mzen, Bv_037711z6078, Bv_025230_tqcd, Bv_020891z1428, Bv_039601z6938, Bv_042471z8690, Bv_036261z5470, Bv5_098600_hcgi, Bv9_214801z3303, Bv4_070950_jkpx, Bv6_145380_gosp, Bv7_179630_xghz, Bv7_172020_nuoh, Bv2_047670_nidt, Bv5_100271z1317, Bv_038761z6560, Bv5_122570_rchn, Bv6_140230_dohc, Bv_042661z8867, Bv_022131z1660, Bv_036341z5511, Bv2_030450_ocqz, Bv_019581z1218, Bv2_045921z609,
Bv_035581z5154, Bv_041071z7739, Bv7_167330_wpyy, Bv9_203920_xdop, Bv_018341z940, Bv_023491z1960, Bv5_100680_njto, Bv8_187440_uxas, Bv2_030000_exar, Bv6_145491z2101, Bv6_139861z1887, Bv_030371z3523, Bv8_188041z2817, Bv_035120_hqea, Bv4_095331z1241, Bv_039221z6779, Bv_037931z6181, Bv_029740_mxxa, Bv_020221z1325, Bv5_116670_fktp, Bv6_129500_cgog, Bv_005280_xxuf, Bv_043091z9273, Bv9_224320_jxnd, Bv1_011961z95,
Bv_032751z4200, Bv_042420_rasc, Bv4_097380_fwxh, Bv_031470_pjhz, Bv2_023870_zuis, Bv2_040730_krzq, Bv4_084560_mykm, Bv_037211z5862, Bv_041351z7874, Bv6_152650_wmri, Bv2_045600_mwhi, Bv7_163501z2371, Bv_040461z7395, Bv_042071z8376, Bv8_200571z2959, Bv_021000_wuup, Bv_027911z2866, Bv9_210521z3241, Bv_036261z5467, Bv_034201z4700, Bv_041270_pigg, Bv_035041z4986, Bv_007300_ffrk, Bv_041691z8100, Bv5_126391z1770,
Bv_038861z6597, Bv_026911z2654, Bv4_081310_dfgg, Bv4_077731z959, Bv2_034490_udsn, Bv3_061040_jenj, Bv5_112720_fuem, Bv2_031050_ksmi, Bv6_147610_hxmy, Bv_034901z4926, Bv_032311z4044, Bv_028690_ofeh, Bv_036741z5653, Bv_038171z6288, Bv5_109231z1437, Bv_018381z948, Bv_042691z8882, Bv_035421z5107, Bv6_145411z2099, Bv_018500_xnnc, Bv_032531z4113, Bv_029041z3148, Bv_033521z4483, Bv_043021z9210, Bv_023141z1868,
Bv_025721z2375, Bv2_026820_qkgn, Bv8_183910_sjpm, Bv_034911z4932, Bv5_098950_yfjs, Bv_042951z9130, Bv_030311z3491, Bv3_055541z705, Bv3_059310_hwrn, Bv_020301z1338, Bv_040501z7420, Bv_038501z6463, Bv6_155730_qdpm, Bv8_196430_kwiu, Bv2_041180_yrtn, Bv3_052240_xjnk, Bv7_165661z2477, Bv5_112880_xjij, Bv_042331z8602, Bv3_070650_qjhn, Bv2_036440_xjzx, Bv5_116040_ksnk, Bv_035701z5206, Bv_009110_ftjm, Bv_038831z6584,
Bv_000290_atrm, Bv_018781z1000, Bv2_036740_hhax, Bv_039111z6715, Bv_033061z4312, Bv6_144540_zaet, Bv_032441z4085, Bv_022641z1769, Bv5_106530_jmpi, Bv_014511z476, Bv7_175900_tgyy, Bv4_096201z1269, Bv6_143770_yjho, Bv_018620_gnsh, Bv_037581z6030, Bv_042651z8862, Bv3_048750_mzmn, Bv_027541z2797, Bv_042511z8745, Bv_041061z7732, Bv8_188141z2824, Bv_010711z325, Bv5_103430_ypqf, Bv8_197961z2942, Bv3_061570_mqjt,
Bv_022841z1807, Bv_011380_hgom, Bv_034231z4714, Bv8_192730_acrr, Bv3_050400_dcck, Bv2_037491z443, Bv4_081950_zzuf, Bv_030440_qjqd, Bv9_220730_ohkq, Bv9_207011z3086, Bv_017291z747, Bv_042881z9078, Bv2_037421z434, Bv6_144550_ktyn, Bv7_170910_tctt, Bv_019511z1194, Bv2_026070_ahji, Bv9_213520_ucra, Bv2_036450_ykuk, Bv9_208100_jgpz, Bv9_213670_unzj, Bv_031150_uwon, Bv5_123660_gtjs, Bv_025751z2380, Bv_031661z3855,
Bv1_020350_jdhh, Bv_041261z7835, Bv_019011z1050, Bv_035981z5348, Bv_030411z3537, Bv_000920_iiet, Bv2_030970_mpjm, Bv2_035180_exdm, Bv_040161z7246, Bv5_123220_nedw, Bv5_102240_dhjp, Bv5_111950_momh, Bv_041621z8046, Bv_042701z8899, Bv_041041z7693, Bv_037881z6147, Bv_038650_eydy, Bv6_144351z2059, Bv_036881z5701, Bv_037701z6069, Bv6_152410_cyoe, Bv2_045930_wxwy, Bv_012021z370, Bv4_070850_ydmi, Bv8_200651z2961,
Bv_040971z7661, Bv_005160_kgnt, Bv4_094891z1227, Bv1_013941z192, Bv_037561z6020, Bv6_134930_xymp, Bv_041061z7711, Bv_039111z6726, Bv9_225271z3357, Bv6_139960_dwyx, Bv_020011z1302, Bv7_165121z2458, Bv3_059720_tshd, Bv_036231z5453, Bv7_161740_moqd, Bv5_107491z1397, Bv_041151z7793, Bv_033270_krsf, Bv_038251z6336, Bv_016911z681, Bv9_212070_xmgr, Bv6_141200_eyza, Bv_037981z6200, Bv7_174640_oqha, Bv5_102410_wdkp,
Bv_040281z7324, Bv_042931z9119, Bv_017661z818, Bv_024571z2136, Bv6_142400_kncf, Bv6_148160_jeqr, Bv_022041z1639, Bv6_141600_yqyc, Bv_021651z1569, Bv_037861z6140, Bv_029441z3262, Bv1_020820_hfrm, Bv7_164871z2445, Bv8_186230_yksg, Bv6_144660_jrhk, Bv5_123050_hxqd, Bv_024621z2140, Bv_042881z9061, Bv_019310_fwot, Bv3_057550_pmek, Bv9_223610_wsrc, Bv8_201130_imok, Bv7_173320_ntcj, Bv_005420_cekd, Bv_038861z6610,
Bv_042801z8995, Bv_039421z6881, Bv9_217941z3317, Bv5_107450_jjga, Bv_038121z6276, Bv_028851z3105, Bv4_084230_zzyy, Bv_042961z9152, Bv_011890_ujow, Bv7_157460_yfqi, Bv_019801z1271, Bv_036581z5582, Bv9_222120_knuk, Bv2_044251z594, Bv6_153680_xpep, Bv_039371z6827, Bv_000510_ffys, Bv1_016680_ryfa, Bv_040491z7416, Bv_038311z6364, Bv_041061z7733, Bv5_100560_ajpa, Bv5_116480_apqn, Bv_030111z3411, Bv7_163980_nwqe,
Bv_042741z8947, Bv_026641z2587, Bv5_121210_powq, Bv_018641z982, Bv6_141131z1915, Bv_039961z7124, Bv_036141z5400, Bv_037021z5785, Bv_027681z2833, Bv5_111261z1521, Bv_032111z3973, Bv5_122841z1669, Bv_041041z7690, Bv_033871z4583, Bv_042381z8636, Bv_036261z5473, Bv2_042070_hjwr, Bv2_029610_jhpg, Bv_038831z6585, Bv1_013280_xarj, Bv_022661z1775, Bv6_145231z2089, Bv_039111z6716, Bv_038461z6452, Bv_035831z5291,
Bv3_053510_gqje, Bv_039391z6849, Bv_036051z5372, Bv3_050410_owet, Bv_011880_csza, Bv_016760_siww, Bv4_077970_qxuj, Bv5_098510_dpcc, Bv2_036920_jsyt, Bv_042121z8435, Bv5_110490_uyad, Bv9_217410_jcue, Bv_043041z9228, Bv1_008130_jjjx, Bv6_137910_fhjj, Bv6_135970_jcyj, Bv7_180020_dtgp, Bv_043041z9232, Bv4_079690_cmod, Bv_017900_ahta, Bv7_179931z2671, Bv9_207920_sseh, Bv7_168831z2579, Bv_037791z6109, Bv_038171z6292,
Bv5_101240_qxkn, Bv_038221z6328, Bv9_209080_aeyz, Bv2_027060_ykxn, Bv1_012871z130, Bv4_087070_frts, Bv_001690_zgyt, Bv_040811z7604, Bv9_208181z3145, Bv8_186650_iaui, Bv9_209010_yspj, Bv2_047910_kwwi, Bv1_003800_fwih, Bv_028231z2953, Bv8_188811z2850, Bv2_025480_npea, Bv_023311z1908, Bv_028141z2917, Bv_029361z3225, Bv7_166220_cfri, Bv7_172330_zcms, Bv_042561z8788, Bv4_091830_game, Bv_020180_fkpq, Bv_039351z6819,
Bv_037021z5775, Bv6_147320_njix, Bv_024501z2116, Bv2_025120_nfyw, Bv5_113710_gmoa, Bv1_022240_qhaw, Bv6_134150_dayw, Bv5_119790_pora, Bv9_217260_wfje, Bv_027251z2726, Bv7_167160_cfkz, Bv_022761z1788, Bv6_156081z2238, Bv_041951z8273, Bv_042151z8450, Bv_042121z8430, Bv7_163881z2386, Bv_039571z6928, Bv1_014351z210, Bv_002501z83, Bv9_207881z3132, Bv6_143500_xcmy, Bv_025511z2331, Bv1_018120_cdad, Bv_042221z8532,
Bv5_107940_ohku, Bv1_015460_gwcp, Bv2_036930_rjpn, Bv9_205260_hgen, Bv6_154320_zzdw, Bv8_187650_ktxm, Bv_031460_dzhi, Bv1_009660_ixnc, Bv_037811z6125, Bv3_055521z704, Bv_041741z8108, Bv_042801z8992, Bv_036471z5548, Bv3_049310_eccy, Bv9_210331z3231, Bv_020090_pfuh, Bv_041081z7755, Bv_032811z4219, Bv_029121z3156, Bv1_019120_yrhm, Bv_042011z8342, Bv9_210680_rscm, Bv_033311z4417, Bv_026601z2582, Bv1_017280_yaun,
Bv_014761z486, Bv1_015690_cetq, Bv2_027920_gfoe, Bv_041461z7941, Bv4_092890_ywzc, Bv_023801z2020, Bv_038561z6493, Bv8_191471z2914, Bv_030581z3567, Bv5_107461z1394, Bv_041661z8079, Bv_023451z1952, Bv6_143050_pjfi, Bv_036341z5512, Bv_038441z6445, Bv4_084070_iajy, Bv_041111z7764, Bv_036481z5556, Bv5_125230_yenz, Bv5_114770_nmch, Bv6_148180_fwum, Bv_042951z9137, Bv_035631z5192, Bv8_202060_ghww, Bv2_025400_twzr,
Bv1_006330_dnji, Bv3_059930_rpsg, Bv_026721z2612, Bv_042881z9055, Bv5_125610_jtzz, Bv_030331z3505, Bv_024741z2176, Bv_013771z431, Bv2_024670_tofd, Bv_032321z4051, Bv3_067440_yxca, Bv_041651z8071, Bv_038311z6365, Bv_032560_gsot, Bv8_191490_frfj, Bv_033571z4498, Bv5_125700_ppzp, Bv_036881z5699, Bv_043021z9206, Bv_009760_cjhc, Bv9_209951z3213, Bv4_076140_yafk, Bv_040211z7273, Bv9_219340_soxd, Bv1_010861z64,
Bv_032591z4139, Bv_017391z769, Bv4_089830_tnmn, Bv_042921z9114, Bv_016721z654, Bv5_118310_wyqi, Bv2_036330_gkdt, Bv_038591z6502, Bv_036841z5684, Bv5_103170_nahq, Bv_038141z6283, Bv_031231z3756, Bv3_049900_mmtj, Bv_040220_xumc, Bv_032581z4125, Bv7_167260_gepe, Bv_042491z8722, Bv_041401z7906, Bv_028031z2887, Bv6_138651z1859, Bv8_187941z2806, Bv_033650_yaoh, Bv5_105330_xnyx, Bv_039981z7149, Bv_027041z2673,
Bv_036741z5655, Bv3_069650_mzde, Bv9_225110_fqqy, Bv_039690_ecdk, Bv_041001z7675, Bv3_067210_tmdw, Bv_035421z5106, Bv6_143060_qimf, Bv6_137060_qiui, Bv_036581z5583, Bv6_138770_wjdy, Bv_027121z2699, Bv_019031z1057, Bv_030161z3430, Bv_011080_rgnn, Bv2_036090_pqhf, Bv8_184200_sjzy, Bv7_161580_qwhx, Bv_042551z8780, Bv8_186350_ingd, Bv_042731z8938, Bv_031841z3917, Bv_028211z2944, Bv_038861z6594, Bv6_143361z2009,
Bv9_212231z3271, Bv_034781z4875, Bv9_225491z3365, Bv9_206630_hiiy, Bv_037470_irms, Bv_040781z7580, Bv_038311z6391, Bv5_107011z1383, Bv_018611z977, Bv_011060_icro, Bv_020080_kqaj, Bv_042481z8713, Bv_034421z4777, Bv_028101z2902, Bv6_145681z2107, Bv_029491z3283, Bv_041851z8213, Bv5_099400_ijae, Bv9_210850_jrhz, Bv_021781z1588, Bv_041991z8293, Bv_032901z4263, Bv7_161410_zzeq, Bv5_113101z1602, Bv_041081z7754,
Bv5_120480_xdko, Bv_029900_epdk, Bv_042281z8568, Bv8_186830_radx, Bv_028711z3045, Bv6_144520_ezuw, Bv_038301z6361, Bv_024861z2203, Bv6_145141z2087, Bv5_108320_uwng, Bv_042951z9144, Bv_028221z2950, Bv_027071z2684, Bv9_210910_xtfd, Bv_022810_zmiu, Bv_029240_xcmk, Bv6_136890_dsgd, Bv_040811z7612, Bv5_118020_mmfg, Bv_002110_zisn, Bv4_085651z1064, Bv_009831z301, Bv8_185951z2737, Bv5_110140_icuf, Bv_029241z3190,
Bv_038060_jhdu, Bv_027151z2706, Bv8_183410_mkra, Bv_036141z5399, Bv9_220570_ynwi, Bv1_014980_kgiz, Bv_033381z4444, Bv9_209151z3191, Bv_031661z3857, Bv5_126250_caza, Bv_038841z6586, Bv_030230_pygf, Bv5_127021z1790, Bv_029171z3166, Bv_030941z3680, Bv_022001z1628, Bv_040201z7267, Bv_040391z7372, Bv1_022610_fnkg, Bv5_115030_cuzd, Bv_039800_wxmc, Bv6_136540_wszu, Bv_028701z3043, Bv_017991z871, Bv_036201z5426,
Bv2_042510_dwuo, Bv_017681z828, Bv1_001330_mfwa, Bv4_085900_cjcd, Bv6_148990_wzwr, Bv7_160780_pxfd, Bv_022251z1700, Bv_041521z7992, Bv_034951z4951, Bv3_056910_oacn, Bv_036311z5495, Bv9_205040_gseg, Bv4_083070_mpza, Bv5_116320_fnoc, Bv1_011670_nwdc, Bv_025461z2320, Bv_033651z4515, Bv2_028550_emga, Bv5_117010_kroa, Bv_040131z7215, Bv7_166900_gtxg, Bv_032591z4134, Bv_014100_jike, Bv_033151z4329, Bv_037991z6202,
Bv5_125740_enpz, Bv_029401z3236, Bv_021001z1457, Bv7_169901z2586, Bv_032411z4080, Bv_029591z3297, Bv_015601z534, Bv_018831z1010, Bv_042121z8439, Bv2_038071z468, Bv_038321z6393, Bv3_070041z910, Bv_042921z9111, Bv_034211z4705, Bv7_158681z2278, Bv7_178450_wica, Bv_042511z8755, Bv3_053530_ocrf, Bv4_084371z1024, Bv6_145130_opxd, Bv_029650_nnog, Bv_020551z1370, Bv_042001z8295, Bv_022310_gpha, Bv3_061710_eiwy,
Bv5_107621z1398, Bv1_021341z276, Bv7_160980_hyzw, Bv_038511z6475, Bv_035311z5082, Bv_036151z5413, Bv8_191160_aguf, Bv2_036230_wjts, Bv_036001z5353, Bv_040061z7196, Bv_028451z2991, Bv1_019330_aagp, Bv_039901z7107, Bv_035871z5311, Bv_039391z6856, Bv_021831z1598, Bv_036121z5393, Bv6_156421z2261, Bv3_057210_exji, Bv_039611z6946, Bv8_184230_jmho, Bv_032111z3974, Bv7_165180_jxmy, Bv5_125410_knsa, Bv_034241z4721,
Bv6_141580_ozim, Bv_029991z3385, Bv_042101z8418, Bv_022951z1827, Bv8_198650_okeh, Bv2_030440_cnya, Bv_037381z5929, Bv8_185481z2731, Bv_028421z2985, Bv_012411z378, Bv_020571z1375, Bv_042371z8611, Bv_038411z6422, Bv_038550_cpud, Bv_022571z1752, Bv_035001z4959, Bv_040971z7660, Bv_032451z4087, Bv_001800_qtmh, Bv_032861z4251, Bv1_022650_hzrx, Bv_038881z6623, Bv6_138341z1850, Bv_022960_ycrf, Bv_039421z6880,
Bv6_153851z2204, Bv5_116140_oroo, Bv5_125550_idwy, Bv_028451z3000, Bv6_138170_rngc, Bv_022130_tnqd, Bv1_015400_itay, Bv_016911z680, Bv3_060590_rjpm, Bv9_212450_ddiq, Bv1_013510_eycp, Bv_040111z7207, Bv5_124380_uxsy, Bv_030841z3635, Bv7_167891z2564, Bv_031421z3798, Bv9_217180_fmkp, Bv9_203880_onde, Bv_040491z7412, Bv_037161z5854, Bv_020031z1305, Bv_031791z3909, Bv2_025821z331, Bv_040621z7506, Bv_018640_xsoc,
Bv9_204020_mzyp, Bv_035301z5075, Bv1_017300_zyop, Bv7_177900_udmo, Bv_033151z4343, Bv7_164000_fgsn, Bv_034391z4773, Bv_038081z6260, Bv7_163131z2357, Bv3_069850_woai, Bv5_112371z1565, Bv_023071z1852, Bv_027381z2760, Bv_005340_fsgj, Bv8_200620_hsah, Bv_033791z4561, Bv_031591z3845, Bv_035771z5246, Bv_036231z5454, Bv_037321z5898, Bv_040331z7349, Bv_018241z907, Bv4_097471z1303, Bv_019481z1184, Bv_027560_ifdn,
Bv_019341z1134, Bv7_173510_kuhu, Bv9_224601z3341, Bv_018280_idpx, Bv3_059640_qduu, Bv_029401z3233, Bv_041401z7905, Bv_024891z2220, Bv1_022780_kfqc, Bv5_112391z1568, Bv6_131530_fued, Bv3_058840_uoxq, Bv9_207440_zupq, Bv6_152761z2198, Bv2_037580_kgso, Bv_037091z5819, Bv7_173890_zrch, Bv5_114811z1627, Bv8_199270_qpxd, Bv_032811z4220, Bv9_220060_jpzi, Bv_038291z6352, Bv4_084101z1015, Bv_018971z1047, Bv_020630_anuu,
Bv6_142870_codi, Bv1_013801z178, Bv7_161010_ykjm, Bv8_189720_opmr, Bv_041621z8044, Bv_035731z5234, Bv5_111300_jjhq, Bv_026711z2606, Bv3_059040_ofzx, Bv_035621z5185, Bv_037701z6068, Bv_041850_irpw, Bv4_086200_kxhp, Bv5_109400_gjgi, Bv_042611z8819, Bv_030801z3624, Bv6_134160_azgu, Bv1_012000_nozq, Bv_039511z6897, Bv_037891z6159, Bv8_182730_xryi, Bv_028241z2957, Bv3_058770_xpam, Bv_033241z4390, Bv_038011z6225,
Bv3_067050_gkci, Bv5_117880_fmfe, Bv_040251z7293, Bv_038111z6266, Bv4_077120_grco, Bv4_096341z1274, Bv5_112650_hjns, Bv_038451z6449, Bv_031970_omua, Bv7_166700_eojz, Bv_041411z7922, Bv_033821z4574, Bv6_139761z1882, Bv5_122100_ygdi, Bv_027331z2743, Bv_018871z1018, Bv8_200270_rdid, Bv_041661z8081, Bv5_117130_ruyj, Bv_032641z4167, Bv_042551z8768, Bv_029181z3174, Bv8_187561z2780, Bv6_128360_mydi, Bv5_120340_ugnh,
Bv8_189691z2881, Bv9_207710_demp, Bv5_126760_eiep, Bv2_037491z444, Bv_039640_dtuh, Bv2_026810_hfxx, Bv4_097080_gyhg, Bv_041851z8222, Bv1_010240_yedn, Bv4_072380_wqjo, Bv1_005470_fkzq, Bv_036701z5635, Bv_025281z2287, Bv_022291z1708, Bv_028410_wzrf, Bv_039261z6793, Bv_039931z7117, Bv2_038301z486, Bv5_123010_fnfe, Bv7_178840_cuuc, Bv2_037531z447, Bv1_009570_snro, Bv4_077040_zyrf, Bv_040491z7411, Bv_011870_oogj,
Bv4_096740_puhw, Bv_023391z1933, Bv1_009040_tepj, Bv_015190_zjcg, Bv_021881z1605, Bv8_194160_ppfu, Bv7_170240_hrnz, Bv_038141z6280, Bv2_039171z504, Bv_029801z3355, Bv_040021z7178, Bv_023951z2039, Bv3_063470_oydq, Bv1_011990_zmku, Bv_041081z7744, Bv_041770_mgko, Bv5_114480_jwho, Bv1_001530_ewdr, Bv8_196410_ikia, Bv_040901z7637, Bv3_052960_posi, Bv_033111z4322, Bv_024011z2047, Bv5_109770_jcfd
